Pathway: Acarbose and validamycin biosynthesis - Desulfoluna limicola
KEGG pathway dek00525
Organism: Desulfoluna limicola (Prokaryotes > Bacteria > Thermodesulfobacteriota > Desulfoluna)
Derived from the reference map by orthology, which does not show that the pathway is active here.
Class: Metabolism > Biosynthesis of other secondary metabolites

## Reactions
- D-Glucose 1-phosphate => dTDP-glucose. dTTP + D-Glucose 1-phosphate <=> Diphosphate + dTDP-glucose (R02328, EC 2.7.7.24). Catalysed by glucose-1-phosphate thymidylyltransferase: DSLASN_20990.
- dTDP-glucose => dTDP-4-oxo-6-deoxy-D-glucose. dTDP-glucose <=> dTDP-4-oxo-6-deoxy-D-glucose + H2O (R06513, EC 4.2.1.46). Catalysed by dTDP-glucose 4,6-dehydratase: rfbB (DSLASN_21000).
